Organism: Phyllostachys edulis
Source: MapMan bin assignment (PLAZA 5.0)

Genes assigned to this bin (2):
- PH02Gene43996
- PH02Gene43997

MapMan bin: Lipid metabolism > lipid degradation > fatty acid degradation > alternative beta-oxidation > monofunctional enoyl-CoA hydratase
Identifier: 5.7.3.3.1
Parent bin: Lipid metabolism > lipid degradation > fatty acid degradation > alternative beta-oxidation
